DNA replication in Zophobihabitans entericus

Class: Genetic information processing. Proteins placed by automatic annotation (unreviewed entries).

Member: ribonucleoside-diphosphate reductase (EC 1.17.4.1). Genes: nrdA (IPMB12_11385, A0A6G9IF71)
  a 2'-deoxyribonucleoside 5'-diphosphate + [thioredoxin]-disulfide + H2O = a ribonucleoside 5'-diphosphate + [thioredoxin]-dithiol [RHEA:23252]
Other members. Genes: nrdB (IPMB12_11390, A0A6G9IDC7)
